MapMan bin: Vesicle trafficking > post-Golgi trafficking > target membrane fusion > membrane fusion complexes > R-type SNARE longin components > SEC22-group component
Species: Malus domestica
Database: MapMan bin assignment (PLAZA 5.0)
Identifier: 22.3.5.1.5.3
Parent bin: Vesicle trafficking > post-Golgi trafficking > target membrane fusion > membrane fusion complexes > R-type SNARE longin components

Genes assigned to this bin (4):
MD01G1200300, MD07G1268100, MD09G1177400, MD17G1149000
